A KEGG organism pathway
Organism: Ectopseudomonas khazarica (Prokaryotes > Bacteria > other Gammaproteobacteria > Ectopseudomonas)
Projected from a reference pathway through KEGG orthologs, so not all of it need apply to this organism.
Only part of this genome's gene assignments is listed here.

## Reactions
* UDP-N-acetyl-alpha-D-glucosamine => UDP-N-acetyl-3-(1-carboxyvinyl)-D-glucosamine. Phosphoenolpyruvate + UDP-N-acetyl-alpha-D-glucosamine <=> UDP-N-acetyl-3-(1-carboxyvinyl)-D-glucosamine + Orthophosphate (R00660, EC 2.5.1.7). Catalysed by UDP-N-acetylglucosamine 1-carboxyvinyltransferase: murA (JLK41_04635).
* UDP-N-acetyl-3-(1-carboxyvinyl)-D-glucosamine => UDP-N-acetylmuramate. UDP-N-acetylmuramate + NAD+ <=> UDP-N-acetyl-3-(1-carboxyvinyl)-D-glucosamine + NADH + H+ (R03191, EC 1.3.1.98). Catalysed by UDP-N-acetylmuramate dehydrogenase: murB (JLK41_08355).
* UDP-N-acetylmuramate => UDP-N-acetylmuramoyl-L-alanine. ATP + UDP-N-acetylmuramate + L-Alanine <=> ADP + Orthophosphate + UDP-N-acetylmuramoyl-L-alanine (R03193, EC 6.3.2.8). Catalysed by UDP-N-acetylmuramate--alanine ligase: murC (JLK41_04835).
* UDP-N-acetylmuramoyl-L-alanine => UDP-N-acetylmuramoyl-L-alanyl-D-glutamate. ATP + UDP-N-acetylmuramoyl-L-alanine + D-Glutamate <=> ADP + Orthophosphate + UDP-N-acetylmuramoyl-L-alanyl-D-glutamate (R02783, EC 6.3.2.9). Catalysed by UDP-N-acetylmuramoylalanine--D-glutamate ligase: JLK41_04820.
* UDP-N-acetylmuramoyl-L-alanyl-gamma-D-glutamyl-L-lysine + D-Alanyl-D-alanine => UDPMurNAc(oyl-L-Ala-D-gamma-Glu-L-Lys-D-Ala-D-Ala). ATP + UDP-N-acetylmuramoyl-L-alanyl-gamma-D-glutamyl-L-lysine + D-Alanyl-D-alanine <=> ADP + Orthophosphate + UDPMurNAc(oyl-L-Ala-D-gamma-Glu-L-Lys-D-Ala-D-Ala) (R04573, EC 6.3.2.10). Catalysed by UDP-N-acetylmuramoyl-tripeptide--D-alanyl-D-alanine ligase: JLK41_04810.
* UDPMurNAc(oyl-L-Ala-D-gamma-Glu-L-Lys-D-Ala-D-Ala) + di-trans,poly-cis-Undecaprenyl phosphate => MurAc(oyl-L-Ala-D-gamma-Glu-L-Lys-D-Ala-D-Ala)-diphospho-undecaprenol. UDPMurNAc(oyl-L-Ala-D-gamma-Glu-L-Lys-D-Ala-D-Ala) + di-trans,poly-cis-Undecaprenyl phosphate <=> UMP + MurAc(oyl-L-Ala-D-gamma-Glu-L-Lys-D-Ala-D-Ala)-diphospho-undecaprenol (R05629, EC 2.7.8.13). Catalysed by phospho-N-acetylmuramoyl-pentapeptide-transferase: JLK41_04815.
* MurAc(oyl-L-Ala-D-gamma-Glu-L-Lys-D-Ala-D-Ala)-diphospho-undecaprenol => Undecaprenyl-diphospho-N-acetylmuramoyl-(N-acetylglucosamine)-L-alanyl-gamma-D-glutamyl-L-lysyl-D-alanyl-D-alanine. MurAc(oyl-L-Ala-D-gamma-Glu-L-Lys-D-Ala-D-Ala)-diphospho-undecaprenol + UDP-N-acetyl-alpha-D-glucosamine <=> Undecaprenyl-diphospho-N-acetylmuramoyl-(N-acetylglucosamine)-L-alanyl-gamma-D-glutamyl-L-lysyl-D-alanyl-D-alanine + UDP (R05662, EC 2.4.1.227). Catalysed by UDP-N-acetylglucosamine--N-acetylmuramyl-(pentapeptide) pyrophosphoryl-undecaprenol N-acetylglucosamine transferase: murG (JLK41_04830).
* UDP-N-acetylmuramoyl-L-alanyl-D-glutamate => UDP-N-acetylmuramoyl-L-alanyl-gamma-D-glutamyl-meso-2,6-diaminopimelate. ATP + UDP-N-acetylmuramoyl-L-alanyl-D-glutamate + meso-2,6-Diaminoheptanedioate <=> ADP + Orthophosphate + UDP-N-acetylmuramoyl-L-alanyl-gamma-D-glutamyl-meso-2,6-diaminopimelate (R02788, EC 6.3.2.13). Catalysed by UDP-N-acetylmuramoyl-L-alanyl-D-glutamate--2,6-diaminopimelate ligase: JLK41_04805.
* UDP-N-acetylmuramoyl-L-alanyl-gamma-D-glutamyl-meso-2,6-diaminopimelate + D-Alanyl-D-alanine => UDP-N-acetylmuramoyl-L-alanyl-D-glutamyl-6-carboxy-L-lysyl-D-alanyl-D-alanine. ATP + UDP-N-acetylmuramoyl-L-alanyl-gamma-D-glutamyl-meso-2,6-diaminopimelate + D-Alanyl-D-alanine <=> ADP + Orthophosphate + UDP-N-acetylmuramoyl-L-alanyl-D-glutamyl-6-carboxy-L-lysyl-D-alanyl-D-alanine (R04617, EC 6.3.2.10). Catalysed by UDP-N-acetylmuramoyl-tripeptide--D-alanyl-D-alanine ligase: JLK41_04810.
* UDP-N-acetylmuramoyl-L-alanyl-D-glutamyl-6-carboxy-L-lysyl-D-alanyl-D-alanine + di-trans,poly-cis-Undecaprenyl phosphate => Undecaprenyl-diphospho-N-acetylmuramoyl-L-alanyl-D-glutamyl-meso-2,6-diaminopimeloyl-D-alanyl-D-alanine. UDP-N-acetylmuramoyl-L-alanyl-D-glutamyl-6-carboxy-L-lysyl-D-alanyl-D-alanine + di-trans,poly-cis-Undecaprenyl phosphate <=> UMP + Undecaprenyl-diphospho-N-acetylmuramoyl-L-alanyl-D-glutamyl-meso-2,6-diaminopimeloyl-D-alanyl-D-alanine (R05630, EC 2.7.8.13). Catalysed by phospho-N-acetylmuramoyl-pentapeptide-transferase: JLK41_04815.
* Undecaprenyl-diphospho-N-acetylmuramoyl-L-alanyl-D-glutamyl-meso-2,6-diaminopimeloyl-D-alanyl-D-alanine => Undecaprenyl-diphospho-N-acetylmuramoyl-(N-acetylglucosamine)-L-alanyl-D-glutamyl-meso-2,6-diaminopimeloyl-D-alanyl-D-alanine. Undecaprenyl-diphospho-N-acetylmuramoyl-L-alanyl-D-glutamyl-meso-2,6-diaminopimeloyl-D-alanyl-D-alanine + UDP-N-acetyl-alpha-D-glucosamine <=> Undecaprenyl-diphospho-N-acetylmuramoyl-(N-acetylglucosamine)-L-alanyl-D-glutamyl-meso-2,6-diaminopimeloyl-D-alanyl-D-alanine + UDP (R05032, EC 2.4.1.227). Catalysed by UDP-N-acetylglucosamine--N-acetylmuramyl-(pentapeptide) pyrophosphoryl-undecaprenol N-acetylglucosamine transferase: murG.
* UDP-N-acetyl-3-(1-carboxyvinyl)-D-glucosamine => UDP-N-acetylmuramate. UDP-N-acetylmuramate + NADP+ <=> UDP-N-acetyl-3-(1-carboxyvinyl)-D-glucosamine + NADPH + H+ (R03192, EC 1.3.1.98). Catalysed by UDP-N-acetylmuramate dehydrogenase: murB.
* D-Alanine <=> D-Alanyl-D-alanine. ATP + 2 D-Alanine <=> ADP + Orthophosphate + D-Alanyl-D-alanine (R01150, EC 6.3.2.4). Catalysed by D-alanine-D-alanine ligase: JLK41_04840.
* trans,trans-Farnesyl diphosphate => di-trans,poly-cis-Undecaprenyl diphosphate. trans,trans-Farnesyl diphosphate + 8 Isopentenyl diphosphate <=> di-trans,poly-cis-Undecaprenyl diphosphate + 8 Diphosphate (R06447, EC 2.5.1.31). Catalysed by undecaprenyl diphosphate synthase: uppS (JLK41_17290).
* di-trans,poly-cis-Undecaprenyl diphosphate => di-trans,poly-cis-Undecaprenyl phosphate. di-trans,poly-cis-Undecaprenyl diphosphate + H2O <=> di-trans,poly-cis-Undecaprenyl phosphate + Orthophosphate (R05627, EC 3.6.1.27). Catalysed by undecaprenyl-diphosphatase: JLK41_13455.

## Other genes on the map
* JLK41_04800: penicillin-binding protein 2 [K03587; EC 3.4.16.4]
* ftsW (JLK41_04825): putative lipid II flippase FtsW [K03588; EC 2.4.99.28]
* mtgA (JLK41_22745): monofunctional biosynthetic peptidoglycan transglycosylase [K03814; EC 2.4.99.28]
* mrcB (JLK41_19815): penicillin-binding protein 1B [K05365; EC 2.4.99.28, 3.4.16.4]
* JLK41_02590: penicillin-binding protein 1A [K05366; EC 2.4.99.28, 3.4.16.4]
* pbpC (JLK41_03750): peptidoglycan glycosyltransferase PbpC [K05367; EC 2.4.99.28]
* mrdA (JLK41_21050): penicillin-binding protein 2 [K05515; EC 3.4.16.4]
* rodA (JLK41_21045): peptidoglycan glycosyltransferase [K05837; EC 2.4.99.28]
* JLK41_21030: D-alanyl-D-alanine carboxypeptidase [K07258; EC 3.4.16.4]
* dacB (JLK41_17075): D-alanyl-D-alanine carboxypeptidase/D-alanyl-D-alanine-endopeptidase [K07259; EC 3.4.16.4, 3.4.21.-]

The pathway described above: Peptidoglycan biosynthesis - Ectopseudomonas khazarica
KEGG pathway pkh00550
Class: Metabolism > Glycan biosynthesis and metabolism
